Organism: Dasyornis broadbenti. Proteins placed by automatic annotation (unreviewed entries).

Sub-pathway: (S)-allantoin from urate
Step 1 of 3: factor independent urate hydroxylase (EC 1.7.3.3). Genes: Uox (DASBRO_R01699, A0A7K6IBW8)
  urate + O2 + H2O = 5-hydroxyisourate + H2O2 [RHEA:21368]

Pathway: urate degradation (purine metabolism) in Dasyornis broadbenti.
